# Polycomb repressive complex - Syngnathoides biaculeatus (alligator pipefish)
KEGG pathway sbia03083
Organism: Syngnathoides biaculeatus (alligator pipefish) (Eukaryotes > Animals > Fishes > other Teleostei)
Genes are placed on KEGG's reference pathway by orthology. The organism may not use every step.
Class: Genetic Information Processing > Chromosome

[Genes]
* ezh1 (133514174): histone-lysine N-methyltransferase EZH1 [K17451; EC 2.1.1.356]
* ezh2 (133492409): histone-lysine N-methyltransferase EZH2 [K11430; EC 2.1.1.356]
* eed (133506113): polycomb protein eed [K11462]
* 133514936: polycomb protein suz12-B-like [K11463]
* suz12b (133506775): polycomb protein suz12-B isoform X1 [K11463]
* rbbp4 (133512956): histone-binding protein RBBP4 [K10752]
* phf1 (133501454): PHD finger protein 1 isoform X1 [K11467]
* mtf2 (133511215): metal-response element-binding transcription factor 2 isoform X1 [K11485]
* phf19 (133500029): PHD finger protein 19 isoform X1 [K11486]
* lcor (133506027): ligand-dependent corepressor isoform X1 [K26260]
* 133502557: zinc finger protein aebp2-like [K17452]
* aebp2 (133493251): zinc finger protein AEBP2 isoform X1 [K17452]
* jarid2b (133500939): LOW QUALITY PROTEIN: protein Jumonji [K11478]
* bap1 (133507052): ubiquitin carboxyl-terminal hydrolase BAP1 isoform X1 [K08588; EC 3.4.19.12]
* asxl1 (133511811): putative Polycomb group protein ASXL1 [K11471]
* asxl2 (133513652): putative Polycomb group protein ASXL2 [K11471]
* ogt.1 (133508485): UDP-N-acetylglucosamine--peptide N-acetylglucosaminyltransferase 110 kDa subunit isoform X1 [K09667; EC 2.4.1.255]
* hcfc1a (133507249): host cell factor 1a [K14966]
* yy1b (133496327): transcriptional repressor protein YY1b isoform X1 [K09201]
* yy1a (133513285): transcriptional repressor protein YY1a isoform X1 [K09201]
* mbd6 (133505927): methyl-CpG-binding domain protein 5 isoform X1 [K23219]
* foxk2b (133514677): forkhead box protein K2 isoform X1 [K09404]
* foxk1 (133506498): forkhead box protein K1 [K09404]
* foxk2a (133495403): forkhead box protein K2 [K09404]
* rnf2 (133510965): E3 ubiquitin-protein ligase RING2 isoform X1 [K10695; EC 2.3.2.27]
* bmi1a (133493030): LOW QUALITY PROTEIN: polycomb complex protein BMI-1-A [K11459]
* 133496090: chromobox protein homolog 2-like isoform X1 [K11451]
* cbx2 (133514946): chromobox protein homolog 2 [K11451]
* cbx4 (133506620): E3 SUMO-protein ligase CBX4 [K11452; EC 2.3.2.-]
* cbx7a (133515034): chromobox homolog 7a [K11454]
* cbx7b (133495528): chromobox protein homolog 7 isoform X1 [K11454]
* cbx8a (133514773): chromobox protein homolog 8a [K11455]
* cbx8b (133506657): chromobox protein homolog 8b [K11455]
* phc1 (133500692): polyhomeotic-like protein 1 isoform X1 [K11456]
* 133500947: polyhomeotic-like protein 1 isoform X1 [K11456]
* phc2b (133507845): polyhomeotic-like protein 2b [K11457]
* 133492508: polyhomeotic-like protein 3 isoform X1 [K11458]
* 133503232: sex comb on midleg-like protein 2 [K11465]
* scml2 (133497888): polycomb protein SCMH1 isoform X1 [K11465]
* 133500999: polycomb protein SCMH1 isoform X1 [K11461]
* sfmbt2 (133493173): scm-like with four MBT domains protein 2 isoform X1 [K26269]
* sfmbt1 (133506913): scm-like with four MBT domains protein 1 isoform X1 [K26269]
* 133508991: aurora kinase B-like isoform X1 [K11479; EC 2.7.11.1]
* 133509120: aurora kinase B-like [K11479; EC 2.7.11.1]
* 133509129: aurora kinase B-like [K11479; EC 2.7.11.1]
* 133508367: aurora kinase B-like [K11479; EC 2.7.11.1]
* 133508368: aurora kinase B-like isoform X1 [K11479; EC 2.7.11.1]
* 133495973: ubiquitin-conjugating enzyme E2 D2-like isoform X1 [K06689; EC 2.3.2.23]
* ube2d2 (133508990): ubiquitin-conjugating enzyme E2 D2 [K06689; EC 2.3.2.23]
* 133509403: ubiquitin-conjugating enzyme E2 D4-like [K06689; EC 2.3.2.23]
* ube2d4 (133499776): ubiquitin-conjugating enzyme E2 D4 isoform X1 [K06689; EC 2.3.2.23]
* 133513538: ubiquitin-conjugating enzyme E2 D3-like [K06689; EC 2.3.2.23]
* usp16 (133504535): ubiquitin carboxyl-terminal hydrolase 16 [K11844; EC 3.4.19.12]
* usp45 (133501135): LOW QUALITY PROTEIN: ubiquitin carboxyl-terminal hydrolase 45 [K11844; EC 3.4.19.12]
* rybpb (133507866): RING1 and YY1-binding protein B [K11469]
* 133502630: YY1-associated factor 2-like [K11468]
* yaf2 (133493342): YY1-associated factor 2 isoform X1 [K11468]
* pcgf1 (133509116): polycomb group RING finger protein 1 isoform X1 [K11487]
* 133515246: lysine-specific demethylase 2B-like isoform X1 [K10276; EC 1.14.11.27]
* kdm2ba (133499766): lysine (K)-specific demethylase 2Ba isoform X1 [K10276; EC 1.14.11.27]
* kdm2aa (133506764): lysine (K)-specific demethylase 2Aa isoform X1 [K10276; EC 1.14.11.27]
* kdm2ab (133508266): lysine-specific demethylase 2A [K10276; EC 1.14.11.27]
* bcor (133512231): BCL-6 corepressor isoform X1 [K23215]
* bcorl1 (133508560): LOW QUALITY PROTEIN: BCL-6 corepressor-like protein 1 [K26199]
* skp1 (133492102): S-phase kinase-associated protein 1 [K03094]
* usp7 (133514408): ubiquitin carboxyl-terminal hydrolase 7 isoform X1 [K11838; EC 3.4.19.12]
* 133508379: polycomb group RING finger protein 3 [K11488]
* pcgf5b (133510220): polycomb group RING finger protein 5-B [K11489]
* csnk2b (133500019): casein kinase II subunit beta [K03115]
* auts2a (133491497): autism susceptibility gene 2 protein isoform X1 [K23214]
* fbrs (133495511): autism susceptibility gene 2 protein isoform X1 [K26253]
* fbrsl1 (133499115): autism susceptibility gene 2 protein isoform X1 [K26254]
* dcaf7 (133514663): DDB1- and CUL4-associated factor 7 isoform X1 [K11805]
* tex10 (133500479): testis-expressed protein 10 homolog [K14827]
* crebbpb (133514776): CREB binding protein b [K04498; EC 2.3.1.48]
* ep300b (133514854): histone acetyltransferase p300 isoform X1 [K04498; EC 2.3.1.48]
* crebbpa (133505800): CREB-binding protein isoform X1 [K04498; EC 2.3.1.48]
* ep300a (133495523): histone acetyltransferase p300 isoform X1 [K04498; EC 2.3.1.48]
* pcgf6 (133509636): polycomb group RING finger protein 6 [K11470]
* e2f6 (133496898): transcription factor E2F6 [K09390]
* 133512299: transcription factor Dp-1-like [K04683]
* max (133496409): protein max isoform X1 [K04453]
* 133513603: protein max-like isoform X1 [K04453]
* magl (133496480): MAX gene-associated protein isoform X1 [K23399]
* 133492752: lethal(3)malignant brain tumor-like protein 4 isoform X1 [K24387]
* l3mbtl1b (133501194): lethal(3)malignant brain tumor-like protein 4 isoform X1 [K24387]
* l3mbtl2 (133495526): lethal(3)malignant brain tumor-like protein 2 [K24387]
* cbx3a (133497770): chromobox protein homolog 3a [K11586]
* cbx3b (133500560): chromobox protein homolog 3b [K11586]
* wdr5 (133490717): WD repeat-containing protein 5 [K14963]
* 133500113: probable histone deacetylase 1-B isoform X1 [K06067; EC 3.5.1.98]
* 133513533: histone deacetylase 1 isoform X1 [K06067; EC 3.5.1.98]
